glyoxylate cycle

Organism: Zea mays Ki11
Source: MaizeGDB_E2P2_Ki11 E2P2 pathway table (computationally predicted pathway/genome database)

Identifier: GLYOXYLATE-BYPASS
Synonyms: glyoxylate bypass; glyoxylate shunt
Pathway class: Generation of Precursor Metabolites and Energy
Part of: superpathway of glyoxylate cycle and fatty acid degradation
Linked pathways: acetyl-CoA -> pyruvate decarboxylation to acetyl CoA; succinate -> Biosynthesis
Evidence in the reference record: experimental

Summary (from the reference record of this pathway):
General Information: The glyoxylate cycle is involved primarily in the conversion of lipids into carbohydrates, which occurs in germinating oil seeds (for an overview, see superpathway of glyoxylate cycle and fatty acid degradation). This pathway is essentially a modified version of the TCA cycle (see TCA cycle II (plants and fungi)) that bypasses those steps in the cycle that lead to a loss of CO2. This pathway uses a two-step bypass (compared to the TCA cycle), which converts D-isocitrate to form succinate and (S)-malate via the formation of glyoxylate. The two enzymes responsible for this bypass are isocitrate lyase (EC 4.1.3.1) and malate synthase (EC 2.3.3.9).

Reaction steps:
1. acetyl-CoA + H2O + oxaloacetate => citrate + coenzyme A + H+ (EC 2.3.3.3, 2.3.3.16, 2.3.3.1; CITSYN-RXN)
   enzyme: citrate (Re)-synthase, encoded by Zm00030ab207400, Zm00030ab207410, Zm00030ab238450, Zm00030ab240810
   follows step 6
2. citrate <=> cis-aconitate + H2O (EC 4.2.1.3; ACONITATEDEHYDR-RXN)
   no enzyme is linked to this step in the database
3. cis-aconitate + H2O <=> D-threo-isocitrate (EC 4.2.1.3; ACONITATEHYDR-RXN)
   no enzyme is linked to this step in the database
4. D-threo-isocitrate => glyoxylate + succinate (EC 4.1.3.1; ISOCIT-CLEAV-RXN)
   enzyme: isocitrate lyase, encoded by Zm00030ab325340
5. acetyl-CoA + H2O + glyoxylate => H+ + (S)-malate + coenzyme A (EC 2.3.3.9; MALSYN-RXN)
   enzyme: malate synthase, encoded by Zm00030ab078850
6. (S)-malate + NAD+ <=> oxaloacetate + NADH + H+ (EC 1.1.1.37; MALATE-DEH-RXN)
   enzyme: (S)-malate dehydrogenase (NAD(+), oxaloacetate-forming), encoded by Zm00030ab041310, Zm00030ab045700, Zm00030ab052970, Zm00030ab059010, Zm00030ab060780, Zm00030ab074160, Zm00030ab134500, Zm00030ab158360, Zm00030ab179990, Zm00030ab189180, Zm00030ab223060, Zm00030ab263740, Zm00030ab292160, Zm00030ab297590, Zm00030ab305600, Zm00030ab330460, Zm00030ab346560

Genes (23): Zm00030ab207400, Zm00030ab207410, Zm00030ab238450, Zm00030ab240810, Zm00030ab325340, Zm00030ab078850, Zm00030ab041310, Zm00030ab045700, Zm00030ab052970, Zm00030ab059010, Zm00030ab060780, Zm00030ab074160, Zm00030ab134500, Zm00030ab158360, Zm00030ab179990, Zm00030ab189180, Zm00030ab223060, Zm00030ab263740, Zm00030ab292160, Zm00030ab297590, Zm00030ab305600, Zm00030ab330460, Zm00030ab346560
